MapMan bin: External stimuli response > pathogen > effector-triggered immunity (ETI) network > EDS1-PAD4/SAG101 signalling heterodimers
Species: Brassica rapa
Database: MapMan bin assignment (PLAZA 5.0)
Identifier: 26.9.2.4
Parent bin: External stimuli response > pathogen > effector-triggered immunity (ETI) network
Child terms with annotated genes: External stimuli response > pathogen > effector-triggered immunity (ETI) network > EDS1-PAD4/SAG101 signalling heterodimers > component EDS1 (4); External stimuli response > pathogen > effector-triggered immunity (ETI) network > EDS1-PAD4/SAG101 signalling heterodimers > component PAD4 (3); External stimuli response > pathogen > effector-triggered immunity (ETI) network > EDS1-PAD4/SAG101 signalling heterodimers > component SAG101 (3)

External stimuli response > pathogen > effector-triggered immunity (ETI) network > EDS1-PAD4/SAG101 signalling heterodimers > component EDS1 (4):
- BraA01t02482Z
- BraA01t02483Z
- BraA06t25039Z
- BraA08t32206Z

External stimuli response > pathogen > effector-triggered immunity (ETI) network > EDS1-PAD4/SAG101 signalling heterodimers > component PAD4 (3):
- BraA03t13987Z
- BraA09t40007Z
- BraA04t16396Z

External stimuli response > pathogen > effector-triggered immunity (ETI) network > EDS1-PAD4/SAG101 signalling heterodimers > component SAG101 (3):
BraA10t44446Z BraA03t10010Z BraA10t44448Z
